Organism: Arenimonas donghaensis DSM 18148 = HO3-R19. Proteins placed by automatic annotation (unreviewed entries).

Sub-pathway: L-valine from pyruvate
Step 4 of 4: branched-chain-amino-acid transaminase (EC 2.6.1.42). Genes: ilvE (N788_06955, A0A087MFX5)
  L-isoleucine + 2-oxoglutarate = (S)-3-methyl-2-oxopentanoate + L-glutamate [RHEA:24801]
  L-leucine + 2-oxoglutarate = 4-methyl-2-oxopentanoate + L-glutamate [RHEA:18321]
  L-valine + 2-oxoglutarate = 3-methyl-2-oxobutanoate + L-glutamate [RHEA:24813]

Pathway: L-valine biosynthesis (amino-acid biosynthesis) in Arenimonas donghaensis DSM 18148 = HO3-R19.
